Vibrio alginolyticus I1B
========================

Carbohydrate-active enzymes of this genome, by CAZy family (locus or protein name [GenBank protein]).
Taxonomy ID: 663
Lineage: cellular organisms; Bacteria; Pseudomonadati; Pseudomonadota; Gammaproteobacteria; Vibrionales; Vibrionaceae; Vibrio; Vibrio harveyi group
Glycoside Hydrolases (GH) in 46 proteins; GlycosylTransferases (GT) in 30 proteins; Carbohydrate Esterases (CE) in 3 proteins; Auxiliary Activitys (AA) in 2 proteins; Carbohydrate-Binding Modules (CBM) in 20 proteins

GH1 (1): Q6225_16565 (AscB) [WZI18695.1]
GH2 (1): Q6225_17340 [WZI18843.1]
GH3 (1): Q6225_03550 (NagZ) [WZI16965.1]
GH4 (2): Q6225_14125 [WZI16057.1]; Q6225_18495 [WZI19051.1]
GH9 (1): Q6225_13130 [WZI15895.1]
GH13 (7): Q6225_20175 (AmyS) [WZI17865.1]; Q6225_00935 [WZI16484.1]; Q6225_23100 [WZI18395.1]; Q6225_23235 [WZI18420.1]; Q6225_21850 [WZI18172.1]; Q6225_04470 (TreC) [WZI17131.1]; Q6225_23320 [WZI18436.1]
GH18+CBM5 (1): Q6225_16025 [WZI18599.1]
GH19 (1): Q6225_18420 [WZI19037.1]
GH19+CBM5 (1): Q6225_03940 [WZI17035.1]
GH20 (2): Q6225_13140 [WZI15897.1]; Q6225_04785 [WZI17173.1]
GH23 (4): Q6225_03580 (SltY) [WZI16971.1]; Q6225_13995 (MltC) [WZI16052.1]; Q6225_03605 [WZI16976.1]; Q6225_16920 [WZI18764.1]
GH23+CBM50+CBM50+CBM50 (1): Q6225_12255 [WZI15730.1]
GH32 (1): Q6225_17590 [WZI18891.1]
GH36 (1): Q6225_06630 [WZI17514.1]
GH73 (1): Q6225_04915 (FlgJ) [WZI17760.1]
GH77 (1): Q6225_23250 (MalQ) [WZI18423.1]
GH92 (5): Q6225_18190 [WZI18997.1]; Q6225_18200 [WZI18999.1]; Q6225_18195 [WZI18998.1]; Q6225_18205 [WZI19000.1]; Q6225_18210 [WZI19001.1]
GH94 (1): Q6225_13145 [WZI15898.1]
GH102 (1): Q6225_12650 (MltA) [WZI15807.1]
GH103 (1): Q6225_05325 [WZI17276.1]
GHnc (5): Q6225_13380 [WZI15945.1]; Q6225_05450 [WZI17297.1]; Q6225_08585 [WZI17782.1]; Q6225_11090 (MltG) [WZI15512.1]; Q6225_04515 [WZI17140.1]
GT1 (1): Q6225_02600 [WZI16790.1]
GT2 (6): Q6225_08150 [WZI14975.1]; Q6225_05395 [WZI17287.1]; Q6225_10790 [WZI15455.1]; Q6225_01970 [WZI16672.1]; Q6225_01785 [WZI16638.1]; Q6225_01790 [WZI16639.1]
GT4 (6): Q6225_08155 [WZI14976.1]; Q6225_01935 [WZI16665.1]; Q6225_08180 [WZI14981.1]; Q6225_22205 [WZI18236.1]; Q6225_08190 [WZI14983.1]; Q6225_08185 [WZI14982.1]
GT5 (1): Q6225_06030 (GlgA) [WZI17401.1]
GT9 (1): Q6225_01795 [WZI16640.1]
GT19 (1): Q6225_12300 (LpxB) [WZI15739.1]
GT25 (1): Q6225_01855 [WZI16650.1]
GT28 (1): Q6225_03135 (MurG) [WZI16888.1]
GT30 (1): Q6225_01845 (WaaA) [WZI16649.1]
GT35 (1): Q6225_23255 [WZI18424.1]
GT51 (3): Q6225_23240 (MtgA) [WZI18421.1]; Q6225_14740 [WZI16160.1]; Q6225_13195 (MrcB) [WZI15908.1]
GT119 (3): Q6225_15850 (RodA) [WZI18565.1]; Q6225_03130 (FtsW) [WZI16887.1]; Q6225_04520 (RodA) [WZI17141.1]
GT121 (1): Q6225_08170 [WZI14979.1]
GTnc (3): Q6225_01825 (PseG) [WZI16646.1]; Q6225_01905 [WZI16659.1]; Q6225_08165 [WZI14978.1]
CE4+CBM12+CBM12 (1): Q6225_14145 [WZI16060.1]
CE9 (1): Q6225_05105 (NagA) [WZI17234.1]
CE11 (1): Q6225_03160 (LpxC) [WZI16893.1]
AA10+CBM5 (1): Q6225_16130 [WZI18619.1]
AA10+CBM73 (1): Q6225_23135 (GbpA) [WZI18401.1]
CBM5 (1): Q6225_09260 [WZI15185.1]
CBM5+CBM73+GH18 (1): Q6225_12495 [WZI15777.1]
CBM5+GH18+CBM5 (1): Q6225_19520 [WZI19244.1]
CBM34+GH13 (1): Q6225_11240 (MalZ) [WZI15541.1]
CBM41+CBM48+GH13 (1): Q6225_23310 (PulA) [WZI18434.1]
CBM48+GH13 (2): Q6225_23340 (GlgX) [WZI18440.1]; Q6225_23245 (GlgB) [WZI18422.1]
CBM50 (3): Q6225_20945 [WZI18005.1]; Q6225_00655 [WZI16432.1]; Q6225_00470 [WZI16404.1]
CBM50+CBM50+CBM50 (1): Q6225_15085 [WZI16227.1]
CBM69 (1): Q6225_23325 [WZI18437.1]